# Phytohormone action > cytokinin > biosynthesis > cytokinin phosphoribohydrolase

Organism: Marchantia polymorpha
Source: MapMan bin assignment (PLAZA 5.0)

Genes assigned to this bin (1):
- Mapoly0103s0059

Identifier: 11.4.1.2
Parent bin: Phytohormone action > cytokinin > biosynthesis
